Organism: Microbacterium ulmi. Proteins placed by automatic annotation (unreviewed entries).

Sub-pathway: CO(2) and NH(3) from urea (urease route)
Step 1 of 1: urease (EC 3.5.1.5). Genes: ureC (HLA99_06805, A0A7Y2LZ77), ureA (HLA99_06795, A0A7Y2M082)
  urea + 2 H2O + H(+) = hydrogencarbonate + 2 NH4(+) [RHEA:20557]

Pathway: urea degradation (nitrogen metabolism) in Microbacterium ulmi.
